Organism: Litoreibacter ascidiaceicola. Proteins placed by automatic annotation (unreviewed entries).

Sub-pathway: L-serine from 3-phospho-D-glycerate
Step 1 of 3: phosphoglycerate dehydrogenase (EC 1.1.1.95); 2-oxoglutarate reductase (EC 1.1.1.399). Genes: SAMN05444273_106219 (A0A1M5C0N8)
  (2R)-3-phosphoglycerate + NAD(+) = 3-phosphooxypyruvate + NADH + H(+) [RHEA:12641]
  (R)-2-hydroxyglutarate + NAD(+) = 2-oxoglutarate + NADH + H(+) [RHEA:49612]
Step 2 of 3: phosphoserine transaminase (EC 2.6.1.52). Genes: SAMN05444273_106220 (A0A1M5C022)
  O-phospho-L-serine + 2-oxoglutarate = 3-phosphooxypyruvate + L-glutamate [RHEA:14329]
Step 3 of 3: phosphoserine phosphatase (EC 3.1.3.3). Genes: SAMN05444273_106222 (A0A1M5C067)
  O-phospho-D-serine + H2O = D-serine + phosphate [RHEA:24873]
  O-phospho-L-serine + H2O = L-serine + phosphate [RHEA:21208]

Pathway: L-serine biosynthesis (amino-acid biosynthesis) in Litoreibacter ascidiaceicola.
